reactive oxygen species degradation

Organism: Linum usitatissimum
Source: FlaxCyc enzyme list, placed on PMN pathways by enzyme name (computationally predicted pathway/genome database)

Identifier: DETOX1-PWY-1
Synonyms: removal of superoxide radicals
Pathway class: Reactive Oxygen Species Degradation
Sub-pathways: superoxide radicals degradation
Evidence in the reference record: computational

Reactions in order:
[superoxide radicals degradation]
1. 2 superoxide + 2 H+ => hydrogen peroxide + dioxygen (EC 1.15.1.1; SUPEROX-DISMUT-RXN; location: periplasm (sensu Gram-negative Bacteria), cytosol)
   enzyme: superoxide dismutase, encoded by LUS10034222.G, LUS10010174.G, LUS10017378.G, LUS10030534.G, LUS10010651.G, LUS10027760.G, LUS10001719.G, LUS10026881.G, LUS10004139.G, LUS10021410.G, LUS10035533.G, LUS10012883.G, LUS10013615.G, LUS10016155.G, LUS10003430.G
2. 2 hydrogen peroxide => 2 H2O + dioxygen (EC 1.11.1.6, 1.11.1.21; CATAL-RXN; location: periplasm (sensu Gram-negative Bacteria), cytosol)
   enzyme: catalase, encoded by LUS10016017.G, LUS10030745.G, LUS10013225.G, LUS10012258.G
3. hydrogen peroxide + Fe2+ => hydroxyl radical + OH- + Fe3+ (RXN-12540; spontaneous)
   follows step 1
4. 2 glutathione + hydrogen peroxide => glutathione disulfide + 2 H2O (EC 1.11.1.9; GLUTATHIONE-PEROXIDASE-RXN)
   enzyme: glutathione peroxidase, encoded by LUS10029651.G, LUS10042418.G, LUS10008499.G, LUS10008534.G, LUS10008537.G, LUS10020735.G, LUS10020736.G, LUS10026887.G, LUS10000601.G, LUS10000603.G, LUS10029815.G, LUS10029816.G, LUS10008022.G, LUS10008023.G, LUS10042692.G, LUS10003421.G, LUS10027021.G
   follows step 1

Genes (36): LUS10034222.G, LUS10010174.G, LUS10017378.G, LUS10030534.G, LUS10010651.G, LUS10027760.G, LUS10001719.G, LUS10026881.G, LUS10004139.G, LUS10021410.G, LUS10035533.G, LUS10012883.G, LUS10013615.G, LUS10016155.G, LUS10003430.G, LUS10016017.G, LUS10030745.G, LUS10013225.G, LUS10012258.G, LUS10029651.G, LUS10042418.G, LUS10008499.G, LUS10008534.G, LUS10008537.G, LUS10020735.G, LUS10020736.G, LUS10026887.G, LUS10000601.G, LUS10000603.G, LUS10029815.G, LUS10029816.G, LUS10008022.G, LUS10008023.G, LUS10042692.G, LUS10003421.G, LUS10027021.G
